L-valine biosynthesis in Solitalea koreensis

Class: Amino-acid biosynthesis. Proteins placed by automatic annotation (unreviewed entries).

Sub-pathway: L-valine from pyruvate
Step 1 of 4: acetolactate synthase (EC 2.2.1.6). Genes: SAMN06265350_10264 (A0A521BBI5), SAMN06265350_10265 (A0A521BBK9)
  2 pyruvate + H(+) = (2S)-2-acetolactate + CO2 [RHEA:25249]
Step 2 of 4: ketol-acid reductoisomerase (NADP(+)) (EC 1.1.1.86); ketol-acid reductoisomerase [NAD(P)(+)] (EC 1.1.1.383). Genes: ilvC (SAMN06265350_10266, A0A521BBJ2)
  (2R)-2,3-dihydroxy-3-methylbutanoate + NADP(+) = (2S)-2-acetolactate + NADPH + H(+) [RHEA:22068]
  (2R,3R)-2,3-dihydroxy-3-methylpentanoate + NADP(+) = (S)-2-ethyl-2-hydroxy-3-oxobutanoate + NADPH + H(+) [RHEA:13493]
Step 3 of 4: dihydroxy-acid dehydratase (EC 4.2.1.9). Genes: ilvD (SAMN06265350_10263, A0A521BBH4)
  (2R)-2,3-dihydroxy-3-methylbutanoate = 3-methyl-2-oxobutanoate + H2O [RHEA:24809]
  (2R,3R)-2,3-dihydroxy-3-methylpentanoate = (S)-3-methyl-2-oxopentanoate + H2O [RHEA:27694]
Step 4 of 4: branched-chain-amino-acid transaminase (EC 2.6.1.42). Genes: SAMN06265350_101547 (A0A521AZA3)
  L-isoleucine + 2-oxoglutarate = (S)-3-methyl-2-oxopentanoate + L-glutamate [RHEA:24801]
  L-valine + 2-oxoglutarate = 3-methyl-2-oxobutanoate + L-glutamate [RHEA:24813]
  L-leucine + 2-oxoglutarate = 4-methyl-2-oxopentanoate + L-glutamate [RHEA:18321]
Step 4 of 4: branched-chain-amino-acid transaminase (EC 2.6.1.42). Genes: ilvE (SAMN06265350_10262, A0A521BBF6)
  L-valine + 2-oxoglutarate = 3-methyl-2-oxobutanoate + L-glutamate [RHEA:24813]
  L-isoleucine + 2-oxoglutarate = (S)-3-methyl-2-oxopentanoate + L-glutamate [RHEA:24801]
  L-leucine + 2-oxoglutarate = 4-methyl-2-oxopentanoate + L-glutamate [RHEA:18321]
